Organism: Oryza sativa Japonica Group
Source: MapMan bin assignment (MapMan store resource 541)

Genes assigned to this bin (6):
LOC4326846, LOC4328526, LOC4331044, LOC4337864, LOC4340298, LOC4341645

MapMan bin: Multi-process regulation > pyrophosphate homeostasis > proton-translocating pyrophosphatase (VHP1)
Identifier: 27.7.3
Parent bin: Multi-process regulation > pyrophosphate homeostasis
